Organism: Allium sativum
Source: MapMan bin assignment (PLAZA 5.0)

Genes assigned to this bin (2):
- Asa4G04306
- Asa6G01701

MapMan bin: Chromatin organisation > nucleosome remodeling > INO80 chromatin remodeling complex > component IES2
Identifier: 12.4.3.5
Parent bin: Chromatin organisation > nucleosome remodeling > INO80 chromatin remodeling complex
